MapMan bin: RNA processing > messenger ribonucleoparticle (mRNP) export > TREX/THO mRNP trafficking complex > THO subcomplex
Species: Solanum tuberosum
Database: MapMan bin assignment (PLAZA 5.0)
Identifier: 16.10.1.1
Parent bin: RNA processing > messenger ribonucleoparticle (mRNP) export > TREX/THO mRNP trafficking complex
Child terms with annotated genes: RNA processing > messenger ribonucleoparticle (mRNP) export > TREX/THO mRNP trafficking complex > THO subcomplex > component THOC3/Tex1 (1); RNA processing > messenger ribonucleoparticle (mRNP) export > TREX/THO mRNP trafficking complex > THO subcomplex > component THOC5 (1); RNA processing > messenger ribonucleoparticle (mRNP) export > TREX/THO mRNP trafficking complex > THO subcomplex > component THOC7 (2)

RNA processing > messenger ribonucleoparticle (mRNP) export > TREX/THO mRNP trafficking complex > THO subcomplex > component THOC3/Tex1 (1):
LOC102597071

RNA processing > messenger ribonucleoparticle (mRNP) export > TREX/THO mRNP trafficking complex > THO subcomplex > component THOC5 (1):
LOC102594687

RNA processing > messenger ribonucleoparticle (mRNP) export > TREX/THO mRNP trafficking complex > THO subcomplex > component THOC7 (2):
LOC102592509 LOC102602117
